A KEGG organism pathway
Organism: Dinoponera quadriceps (Eukaryotes > Animals > Insects > Hymenoptera)
Projected from a reference pathway through KEGG orthologs, so not all of it need apply to this organism.

Interactions and regulation (reference wiring, genes placed by orthology):
  Key: -> activation, -| inhibition, => induced expression, =| repressed expression, --- binding, -+- dissociation, ..> indirect effect, -/- lost interaction, ... state change.
  Ctu1 -> Ctu2
  Nfs1 -> Uba4
  Urm1 -> Uba4
  Mocs2B --- Uba4

Genes:
  Nfs1 (106743686): cysteine desulfurase, mitochondrial [K04487; EC 2.8.1.7]
  Urm1 (106749747): ubiquitin-related modifier 1 [K12161]
  Uba4 (106747760): adenylyltransferase and sulfurtransferase MOCS3 [K11996; EC 2.7.7.80, 2.8.1.11]
  Ctu1 (106746814): cytoplasmic tRNA 2-thiolation protein 1 [K14168; EC 2.7.7.-]
  Ctu2 (106748857): cytoplasmic tRNA 2-thiolation protein 2 [K14169]
  Mocs2B (106752339): molybdopterin synthase catalytic subunit [K03635; EC 2.8.1.12]

The pathway described above: Sulfur relay system - Dinoponera quadriceps
KEGG pathway dqu04122
Class: Genetic Information Processing > Folding, sorting and degradation
